A KEGG organism pathway
Organism: Cronobacter malonaticus LMG 23826 (Prokaryotes > Bacteria > Enterobacteria > Cronobacter)
Projected from a reference pathway through KEGG orthologs, so not all of it need apply to this organism.

Reaction sequence 1 (genes listed for only part of it):
1. D-Glucose 1-phosphate => dTDP-glucose. dTTP + D-Glucose 1-phosphate <=> Diphosphate + dTDP-glucose (R02328, EC 2.7.7.24). Catalysed by glucose-1-phosphate thymidylyltransferase: AFK66_023105.
2. dTDP-glucose => dTDP-4-oxo-6-deoxy-D-glucose. dTDP-glucose <=> dTDP-4-oxo-6-deoxy-D-glucose + H2O (R06513, EC 4.2.1.46). Catalysed by dTDP-glucose 4,6-dehydratase: AFK66_023110.
3. dTDP-4-oxo-6-deoxy-D-glucose => dTDP-4-dehydro-beta-L-rhamnose. Reaction R06514. No gene is listed for this step.
4. dTDP-4-dehydro-beta-L-rhamnose => dTDP-L-rhamnose. Reaction R02777. No gene is listed for this step.

Further reactions:
* D-Glucose 1-phosphate <=> D-Glucose 6-phosphate (R08639, EC 5.4.2.2). Catalysed by phosphoglucomutase: AFK66_013695.
* 1D-myo-Inositol 3-phosphate => myo-Inositol. 1D-myo-Inositol 3-phosphate + H2O <=> myo-Inositol + Orthophosphate (R01187, EC 3.1.3.25). Catalysed by myo-inositol-1(or 4)-monophosphatase: AFK66_004550.
* D-Glucose => D-Glucose 6-phosphate. ATP + D-Glucose <=> ADP + D-Glucose 6-phosphate (R00299, EC 2.7.1.2). Catalysed by glucokinase: glk (AFK66_005200).

This pathway is Streptomycin biosynthesis - Cronobacter malonaticus LMG 23826.
KEGG pathway cmj00521
Class: Metabolism > Biosynthesis of other secondary metabolites
